seleno-amino acid detoxification and volatilization I

Organism: Zea mays CML69
Source: MaizeGDB_E2P2_CML69 E2P2 pathway table (computationally predicted pathway/genome database)

Identifier: PWY-6931
Synonyms: Se volatilization I; Se-compound volatilization I; Se-amino acid detoxification and volatilization I; dimethyl selenide biosynthesis |
Pathway class: Seleno-Amino Acid Detoxification
Linked pathways: dimethyl selenide -> released as a volatile; L-selenomethionine -> seleno-amino acid biosynthesis (plants); hydrogen selenide -> selenate reduction
Evidence in the reference record: experimental
References: PMID 15258164, 15245920, 1260159, 12376649, 15941393

Summary (from the reference record of this pathway):
General Background Selenium is an essential micronutrient for animals and humans but has not yet been proven to be an essential micronutrient for land plants [PMID 11683552, 16307305]. There is evidence, however, of Chlamydomonas proteins that contains a selenocysteine residue suggesting that algal species might also require Se0 [PMID 17105189, 12110581]. The health requirement of Se0 for humans and animals can be met by crops and forage plants that contain selenocompounds. Helianthus annuus among the oilseed crops was shown to be a good source for this micronutrient [PMID 15012198]. In addition, there is evidence that certain seleno-compounds, including selenomethionine and selenomethylselenocysteine, have anti-carcinogenic properties [PMID 14748935]. Despite its importance as a micronutrient, higher concentrations of Se0 are toxic to humans, other animals, and plants largely because transporters and enzymes involved in sulfur and sulfo-compound metabolism can often erroneously substitute Se0 for sulfur and can misincorporate seleno-amino acids into proteins [PMID 21913064, 12753978, 16661781]. In general, plants take up both selenate and selenite from soil. A series of reduction steps converts selenate to selenide / hydrogen selenide and this is assimilated into the seleno-amino acids selenocysteine and selenomethionine [PMID 19309459]. In Se accumulator plants, these seleno-amino acids may be modified to create storage compounds that are presumably sequestered in the vacuoles. Seasonal weeds like Silene gallica and Avena sterilis ludoviciana along with perennial weeds like Cirsium arvense employ this strategy and accumulate high amounts of Se0 in organic seleno-compounds [PMID 19800657]. Se accumulation can help to protect plants against attacks by prairie dogs, insects, and fungi (see refs in [PMID 21628258]). Other plants, like Arabidopsis thaliana col generate seleno-compounds as well, but rather than storing them, they transform them into less toxic volatile compounds such as dimethyl selenide (DMSe) that can then be released from the plants [PMID 10759525]. This process is also called phytovolatilization [PMID 19656903]. While these strategies directly benefit the plants that employ them, they can also be put to use for the phytoremediation of seleniferous soils that contain dangerously high amounts of Se0. Numerous insights into endogenous seleno-compound metabolism in plants have been gained through efforts to engineer plants that show improved selenium phytoremediation abilities [PMID 15005814, 19800657, 19893365, 17445958, 10759525]. About This Pathway To reduce the risk of misincorporating selenomethionine into proteins, this compound can be methylated to form the non-coding seleno-amino acid Se-methyl-Se-methionine. Some Se hyperaccumulating plants may sequester this compound. Both Se-non-accumulators and accumulators may also further metabolize Se-methyl-Se-methionine to produce the volatile dimethyl selenide. This could occur in at least two manners. In the hyperaccumulator Spartina species, this may occur in a four-step process that involves the formation of the intermediate compound 3-dimethylselenopropionaldehyde. However, this intermediate is not likely produced in Arabidopsis and many other plants. Therefore, this one-step variant has been proposed. Formation of dimethyl selenide may be catalyzed by a putative methylmethionine / Se-methyl-Se-methionine hydrolase in Arabidopsis thaliana and other plants, but no such enzyme has been identified or characterized yet, particularly with respect to seleno-compound metabolism [PMID 12376649]. It is also possible that this reaction may happen spontaneously through chemical decomposition, but this would be expected to occur very slowly at physiological pH. Roots may be the primary site of dimethyl selenide production (see citations in [PMID 9701603]).

Reactions in order:
1. S-adenosyl-L-methionine + L-selenomethionine => S-adenosyl-L-homocysteine + Se-methyl-Se-L-methionine (EC 2.1.1.12; RXN-11062)
   enzyme: methionine S-methyltransferase, encoded by Zm00020ab361060
2. Se-methyl-Se-L-methionine + H2O => dimethyl selenide + 2-oxobutanoate + ammonium + H+ (EC 4.4.1.11; RXN-11064)
   no enzyme is linked to this step in the database

Genes (1): Zm00020ab361060
